Pyrimidine biosynthesis in Candidatus Contubernalis alkalaceticus Z-7904

Genome GCF_022558445.1 (Other_Bacillota); 9 of 10 orthologous groups present.

- PyrB, Asparta (COG0540; Hte carbamoyltransferase, catalytic subunit): HUE98_RS15440 (WP_318036503.1, 324 aa)
- AllB, Dihydroorotase (COG0044; EC 3.5.2.3): HUE98_RS15435 (WP_241421490.1, 429 aa)
- PyrD, Dihydroorotate dehydrogenase (COG0167; EC 1.3.5.2): HUE98_RS09035 (WP_241420335.1, 396 aa), HUE98_RS15415 (WP_241423585.1, 307 aa)
- PyrE, Orotate phosphoribosyltransferase (COG0461; EC 2.4.2.10): HUE98_RS15405 (WP_318036502.1, 191 aa)
- PyrF, Orotidine-5'-phosphate decarboxylase (COG0284; EC 4.1.1.23): HUE98_RS15410 (WP_241421486.1, 241 aa)
- Adk, Adenylate kinase (COG0563; EC 2.7.4.3): HUE98_RS17445 (WP_241421855.1, 216 aa)
- PyrH, Uridylate kinase (COG0528; EC 2.7.4.22): HUE98_RS06760 (WP_241423519.1, 237 aa)
- Ndk, Nucleoside diphosphate kinase (COG0105; EC 2.7.4.6): HUE98_RS10230 (WP_241420553.1, 150 aa)
- PyrG, CTP synthase (UTP-ammonia lyase) (COG0504; EC 6.3.4.2): HUE98_RS17305 (WP_241421831.1, 539 aa)
Not found in this genome: PyrC (COG0418)
